Taurine and hypotaurine metabolism in unclassified Ruminococcaceae (metagenomic species pangenome msp_0914)
Subsystem of Gut microbiome atlas model msp_0914, a genome-scale metabolic model of unclassified Ruminococcaceae (metagenomic species pangenome msp_0914). It holds 3 reactions.
The model file names no subsystems; reactions are grouped by the subsystem or pathway that their identifiers have in BiGG, VMH, KEGG or MetaCyc, so a group may be only a fragment of its pathway.

reaction | equation | compartment | EC | gene rule | PMID
Acetyl-CoA:orthophosphate acetyltransferase | Phosphate + Acetyl-CoA + H+ ⇌ CoA + Acetylphosphate | cytosol | 2.3.1.8 | - | -
ATP:acetate phosphotransferase | ADP + Acetylphosphate → ATP + Acetate + H+ | cytosol | 2.7.2.1, 2.7.2.15 | - | -
rxn01758 | H2O + NAD + 3-Sulfinoalanine → NADH + H+ + L-Cysteate | cytosol | - | - | -